Endocytosis - Drosophila melanogaster (fruit fly)
KEGG pathway dme04144
Organism: Drosophila melanogaster (fruit fly) (Eukaryotes > Animals > Insects > Diptera)
Derived from the reference map by orthology, which does not show that the pathway is active here.
Class: Cellular Processes > Transport and catabolism

Endocytosis is a mechanism for cells to remove ligands, nutrients, and plasma membrane (PM) proteins, and lipids from the cell surface, bringing them into the cell interior. Transmembrane proteins entering through clathrin-dependent endocytosis (CDE) have sequences in their cytoplasmic domains that bind to the APs (adaptor-related protein complexes) and enable their rapid removal from the PM. In addition to APs and clathrin, there are numerous accessory proteins including dynamin. Depending on the various proteins that enter the endosome membrane, these cargoes are sorted to distinct destinations. Some cargoes, such as nutrient receptors, are recycled back to the PM. Ubiquitylated membrane proteins, such as activated growth-factor receptors, are sorted into intraluminal vesicles and eventually end up in the lysosome lumen via multivesicular endosomes (MVEs). There are distinct mechanisms of clathrin-independent endocytosis (CIE) depending upon the cargo and the cell type.

[Interactions and regulation]
- babo phosphorylates Smox.
- The complex of EndoA/EndoB + Cbl binds Egfr group (Egfr, InR, btl, htl).
- The complex of lqf + Eps-15 binds Egfr group.
- Traf6 group (Traf6, elgi, Nedd4, Su(dx), Smurf, Cbl, CG9014) ubiquitinates Egfr group.
- Vps45 binds Rbsn-5.
- Rbsn-5 binds Past1.
- Past1 binds Rip11.
- Rip11 binds Rab11.
- Vps60 binds Vps4.
- Vps4 binds Vta1.
- CG5498 binds shrb.
- shrb binds ALiX.
- Chmp1 binds the complex of Vps4 + Vta1 and Vps2/CHMP2B.
- Hrs binds Stam.
- Mvb12 binds ALiX.

[Genes]
- Egfr (Dmel_CG10079): epidermal growth factor receptor, isoform B [K04361; EC 2.7.10.1]
- Ist1 (Dmel_CG10103): Ist1, isoform B [K19476]
- cpa (Dmel_CG10540): capping protein alpha [K10364]
- Vps36 (Dmel_CG10711): vacuolar protein sorting 36 [K12190]
- Arpc2 (Dmel_CG10954): Actin-related protein 2/3 complex, subunit 2, isoform B [K05758]
- Traf6 (Dmel_CG10961): TNF-receptor-associated factor 6 [K03175; EC 2.3.2.27]
- Arf4 (Dmel_CG11027): ADP ribosylation factor 4, isoform B [K07939]
- Vps37B (Dmel_CG1115): vacuolar protein sorting 37B, isoform B [K12185]
- step (Dmel_CG11628): steppke, isoform C [K18441]
- spartin (Dmel_CG12001): spartin, isoform B [K19366]
- Pld (Dmel_CG12110): phospholipase D, isoform F [K01115; EC 3.1.4.4]
- Strump (Dmel_CG12272): strumpellin, isoform B [K18464]
- Cdc42 (Dmel_CG12530): cell division cycle 42, isoform C [K04393]
- Vps28 (Dmel_CG12770): vacuolar protein sorting 28, isoform B [K12184]
- ALiX (Dmel_CG12876): ALG-2 interacting protein X [K12200]
- wash (Dmel_CG13176): washout, isoform B [K18461]
- SWIP (Dmel_CG13957): strumpellin and WASH-interacting protein [K18465]
- EndoA (Dmel_CG14296): endophilin A, isoform C [K11247]
- Vps2 (Dmel_CG14542): vacuolar protein sorting 2 [K12191]
- Vps25 (Dmel_CG14750): vacuolar protein sorting 25 [K12189]
- Vps26 (Dmel_CG14804): vacuolar protein sorting 26 [K18466]
- krz (Dmel_CG1487): kurtz, isoform B [K04439]
- WASp (Dmel_CG1520): WASp, isoform D [K23612]
- Sara (Dmel_CG15667): smad anchor for receptor activation [K04679]
- Git (Dmel_CG16728): G protein-coupled receptor kinase interacting ArfGAP [K12487]
- FAM21 (Dmel_CG16742): family with sequence similarity 21 [K18462]
- Eps-15 (Dmel_CG16932): epidermal growth factor receptor pathway substrate clone 15, isoform D [K12472]
- elgi (Dmel_CG17033): early girl, isoform B [K11981; EC 2.3.2.27]
- Rab10 (Dmel_CG17060): Rab10 [K07903]
- cpb (Dmel_CG17158): capping protein beta, isoform B [K10365]
- PIP4K (Dmel_CG17471): phosphatidylinositol 5-phosphate 4-kinase, isoform B [K00889; EC 2.7.1.68]
- Vsp37A (Dmel_CG17828): vacuolar protein sorting 37A, isoform E [K12185]
- Gprk2 (Dmel_CG17998): G protein-coupled receptor kinase 2, isoform B [K08291; EC 2.7.11.16]
- shi (Dmel_CG18102): shibire, isoform J [K01528; EC 3.6.5.5]
- InR (Dmel_CG18402): Insulin-like receptor, isoform B [K05087; EC 2.7.10.1]
- Hsp70Ab (Dmel_CG18743): heat shock protein 70 Ab [K03283]
- CG2224 (Dmel_CG2224): uncharacterized protein, isoform B [K11866; EC 3.4.19.12]
- Smox (Dmel_CG2262): smad on X, isoform B [K23605]
- Snx1 (Dmel_CG2774): sorting nexin 1, isoform B [K17917]
- Hrs (Dmel_CG2903): hepatocyte growth factor regulated tyrosine kinase substrate, isoform B [K12182]
- Asap (Dmel_CG30372): ArfGAP with SH3 domain, ankyrin repeat and PH domain, isoform B [K12488]
- CG31064 (Dmel_CG31064): uncharacterized protein, isoform F [K12482]
- Lerp (Dmel_CG31072): lysosomal enzyme receptor protein, isoform E [K06564]
- Efa6 (Dmel_CG31158): exchange factor for Arf 6, isoform H [K12494]
- Hsp70Bb (Dmel_CG31359): heat shock protein 70 Bb [K03283]
- Hsp70Aa (Dmel_CG31366): heat shock protein 70 Aa [K03283]
- Hsp70Ba (Dmel_CG31449): heat shock protein 70 Ba [K03283]
- CenG1A (Dmel_CG31811): centaurin gamma 1A, isoform B [K12491]
- btl (Dmel_CG32134): breathless, isoform B [K05093; EC 2.7.10.1]
- siz (Dmel_CG32434): schizo, isoform C [K12495]
- nuf (Dmel_CG33991): nuclear fallout, isoform F [K12485]
- Rab5 (Dmel_CG3664): Rab5, isoform G [K07888]
- PIP5K59B (Dmel_CG3682): phosphatidylinositol 4-phosphate 5-kinase 59B, isoform I [K00889; EC 2.7.1.68]
- Gprk1 (Dmel_CG40129): G protein-coupled receptor kinase 1, isoform A [K00910; EC 2.7.11.15]
- Rbpn-5 (Dmel_CG4030): Rabaptin-5 [K12480]
- Vps20 (Dmel_CG4071): vacuolar protein sorting 20, isoform C [K12195]
- Chmp1 (Dmel_CG4108): charged multivesicular body protein 1, isoform B [K12197]
- Nedd4 (Dmel_CG42279): Nedd4, isoform J [K10591; EC 2.3.2.26]
- ArfGAP1 (Dmel_CG4237): ADP-ribosylation factor GTPase activating protein 1, isoform B [K12492]
- Su(dx) (Dmel_CG4244): suppressor of deltex, isoform F [K05633; EC 2.3.2.26]
- AP-2alpha (Dmel_CG4260): adaptor protein complex 2, alpha subunit, isoform A [K11824]
- Hsc70-4 (Dmel_CG4264): heat shock protein 70 cognate 4, isoform G [K03283]
- aPKC (Dmel_CG42783): atypical protein kinase C, isoform C [K06069; EC 2.7.11.13]
- Arpc3A (Dmel_CG4560): Actin-related protein 2/3 complex, subunit 3A, isoform C [K05756]
- CHMP2B (Dmel_CG4618): charged multivesicular body protein 2b [K12192]
- Vps29 (Dmel_CG4764): vacuolar protein sorting 29 [K18467]
- Smurf (Dmel_CG4943): SMAD specific E3 ubiquitin protein ligase, isoform B [K04678; EC 2.3.2.26]
- baz (Dmel_CG5055): bazooka, isoform B [K04237]
- Hsp68 (Dmel_CG5436): heat shock protein 68 [K03283]
- CG5498 (Dmel_CG5498): uncharacterized protein [K15053]
- Vps35 (Dmel_CG5625): vacuolar protein sorting 35, isoform A [K18468]
- Rab11 (Dmel_CG5771): Rab11, isoform B [K07904]
- Usp8 (Dmel_CG5798): ubiquitin specific protease 8, isoform B [K11839; EC 3.4.19.12]
- Hsp70Bbb (Dmel_CG5834): heat shock protein 70 Bbb [K03283]
- par-6 (Dmel_CG5884): par-6, isoform A [K06093]
- Rab7 (Dmel_CG5915): Rab7, isoform B [K07897; EC 3.6.5.2]
- Arpc4 (Dmel_CG5972): Actin-related protein 2/3 complex, subunit 4 [K05755]
- AP-2sigma (Dmel_CG6056): adaptor protein complex 2, sigma subunit [K11827]
- Past1 (Dmel_CG6148): putative achaete scute target 1, isoform B [K12483]
- Vps60 (Dmel_CG6259): vacuolar protein sorting 60, isoform B [K12198]
- Snx3 (Dmel_CG6359): sorting nexin 3, isoform A [K17918]
- Hsp70Bc (Dmel_CG6489): heat shock protein 70 Bc [K03283]
- Stam (Dmel_CG6521): signal transducing adaptor molecule [K04705]
- Rip11 (Dmel_CG6606): Rab11 interacting protein, isoform B [K12484]
- lsn (Dmel_CG6637): larsen [K12188]
- CenB1A (Dmel_CG6742): centaurin beta 1A, isoform A [K12489]
- ArfGAP3 (Dmel_CG6838): ADP-ribosylation factor GTPase activating protein 3, isoform C [K12493]
- Vps4 (Dmel_CG6842): vacuolar protein sorting 4, isoform B [K12196]
- Cbl (Dmel_CG7037): Cbl proto-oncogene, isoform B [K04707; EC 2.3.2.27]
- AP-2mu (Dmel_CG7057): adaptor protein complex 2, mu subunit, isoform C [K11826]
- Mvb12 (Dmel_CG7192): multivesicular body subunit 12, isoform D [K12186]
- htl (Dmel_CG7223): heartless, isoform B [K05094; EC 2.7.10.1]
- CCDC53 (Dmel_CG7429): Coiled-coil domain containing 53 [K18463]
- Src64B (Dmel_CG7524): Src oncogene at 64B, isoform D [K05704; EC 2.7.10.2]
- Arp3 (Dmel_CG7558): Actin-related protein 3, isoform B [K18584]
- Sec71 (Dmel_CG7578): secretory 71 [K18442]
- Hsc70-2 (Dmel_CG7756): heat shock protein 70 cognate 2 [K03283]
- Khc (Dmel_CG7765): kinesin heavy chain [K10396; EC 5.6.1.3]
- Vta1 (Dmel_CG7967): vesicle trafficking 1 [K12199]
- shrb (Dmel_CG8055): shrub [K12194]
- Arf6 (Dmel_CG8156): ADP ribosylation factor 6, isoform A [K07941]
- babo (Dmel_CG8224): baboon, isoform C [K04674; EC 2.7.11.30]
- Vps45 (Dmel_CG8228): vacuolar protein sorting 45 [K12479]
- CG8243 (Dmel_CG8243): uncharacterized protein [K12486]
- Snx6 (Dmel_CG8282): sorting nexin 6, isoform B [K17920]
- Rab8 (Dmel_CG8287): Rab8, isoform B [K07901]
- Arf1 (Dmel_CG8385): ADP ribosylation factor 1, isoform F [K07937]
- Rho1 (Dmel_CG8416): Rho1, isoform A [K04513]
- garz (Dmel_CG8487): gartenzwerg, isoform C [K18443]
- Rbsn-5 (Dmel_CG8506): Rabenosyn-5 [K12481]
- lqf (Dmel_CG8532): liquid facets, isoform F [K12471]
- Amph (Dmel_CG8604): amphiphysin, isoform B [K12562]
- Arpc3B (Dmel_CG8936): Actin-related protein 2/3 complex, subunit 3B, isoform B [K05756]
- Hsc70-1 (Dmel_CG8937): heat shock protein 70 cognate 1, isoform A [K03283]
- Arpc1 (Dmel_CG8978): Actin-related protein 2/3 complex, subunit 1, isoform A [K05757]
- Chc (Dmel_CG9012): clathrin heavy chain, isoform E [K04646]
- CG9014 (Dmel_CG9014): uncharacterized protein, isoform B [K11981; EC 2.3.2.27]
- Rab35 (Dmel_CG9575): Rab35, isoform B [K07876]
- Dab (Dmel_CG9695): disabled, isoform A [K12475]
- TSG101 (Dmel_CG9712): tumor susceptibility gene 101 [K12183]
- Vps24 (Dmel_CG9779): vacuolar protein sorting 24, isoform B [K12193]
- EndoB (Dmel_CG9834): endophilin B, isoform C [K11248]
- Arpc5 (Dmel_CG9881): Actin-related protein 2/3 complex, subunit 5, isoform B [K05754]
- Arp2 (Dmel_CG9901): Actin-related protein 2, isoform C [K17260]
- sktl (Dmel_CG9985): skittles, isoform B [K00889; EC 2.7.1.68]

[Compounds on the reference map, across all species]
GDP; GTP; 1-Phosphatidyl-1D-myo-inositol 3-phosphate; 1-Phosphatidyl-D-myo-inositol 4,5-bisphosphate; Phosphatidylinositol-3,4,5-trisphosphate; 1-Phosphatidyl-1D-myo-inositol 3,5-bisphosphate

[Related pathways]
- Phosphatidylinositol signaling system; SNARE interactions in vesicular transport; Lysosome; TGF-beta signaling pathway

[References]
- Acconcia F et al. Ubiquitin in trafficking: the network at work. Exp Cell Res 315:1610-8 (2009) doi:10.1016/j.yexcr.2008.10.014
- Donaldson JG et al. Clathrin-independent endocytosis: a unique platform for cell signaling and PM remodeling. Cell Signal 21:1-6 (2009) doi:10.1016/j.cellsig.2008.06.020
- Sorkin A. Cargo recognition during clathrin-mediated endocytosis: a team effort. Curr Opin Cell Biol 16:392-9 (2004) doi:10.1016/j.ceb.2004.06.001
- Raiborg C and Stenmark H. The ESCRT machinery in endosomal sorting of ubiquitylated membrane proteins. Nature 458:445-52 (2009) doi:10.1038/nature07961
- Scita G and Di Fiore PP. The endocytic matrix. Nature 463:464-73 (2010) doi:10.1038/nature08910
- Le Roy C and Wrana JL. Clathrin- and non-clathrin-mediated endocytic regulation of cell signalling. Nat Rev Mol Cell Biol 6:112-26 (2005) doi:10.1038/nrm1571
- Jovic M et al. The early endosome: a busy sorting station for proteins at the crossroads. Histol Histopathol 25:99-112 (2010) doi:10.14670/HH-25.99
- Pietiainen VM et al. Viral entry, lipid rafts and caveosomes. Ann Med 37:394-403 (2005) doi:10.1080/07853890510011976
- Grant BD and Donaldson JG. Pathways and mechanisms of endocytic recycling. Nat Rev Mol Cell Biol 10:597-608 (2009) doi:10.1038/nrm2755
- Cullen PJ and Korswagen HC. Sorting nexins provide diversity for retromer-dependent trafficking events. Nat Cell Biol 14:29-37 (2012) doi:10.1038/ncb2374
